Gluconeogenesis in Paramicrobacterium humi

Class: Carbohydrate biosynthesis. Proteins placed by automatic annotation (unreviewed entries).

Member: phosphoenolpyruvate carboxykinase (GTP) (EC 4.1.1.32). Genes: pckG (SAMN04489806_2239, A0A1H4NLX8)
  oxaloacetate + GTP = phosphoenolpyruvate + GDP + CO2 [RHEA:10388]
Member: fructose-bisphosphatase (EC 3.1.3.11). Genes: SAMN04489806_0030 (A0A1H4ILW1), SAMN04489806_0029 (A0A1H4IMI3)
  beta-D-fructose 1,6-bisphosphate + H2O = beta-D-fructose 6-phosphate + phosphate [RHEA:11064]
Member: triose-phosphate isomerase (EC 5.3.1.1). Genes: SAMN04489806_1561 (A0A1H4LJ07), tpiA (SAMN04489806_2961, A0A1H4QZZ7)
  D-glyceraldehyde 3-phosphate = dihydroxyacetone phosphate [RHEA:18585]
Member: pyruvate carboxylase (EC 6.4.1.1). Genes: SAMN04489806_3319 (A0A1H4TU29)
  hydrogencarbonate + pyruvate + ATP = oxaloacetate + ADP + phosphate + H(+) [RHEA:20844]
